L-tryptophan biosynthesis in Sphingobium terrigena

Class: Amino-acid biosynthesis. Proteins placed by automatic annotation (unreviewed entries).

Sub-pathway: L-tryptophan from chorismate
Step 1 of 5: anthranilate synthase (EC 4.1.3.27). Genes: trpE (D0Z70_08915, A0A418YTX3)
  chorismate + L-glutamine = anthranilate + pyruvate + L-glutamate + H(+) [RHEA:21732]
Step 2 of 5: anthranilate phosphoribosyltransferase (EC 2.4.2.18). Genes: trpD (D0Z70_02485, A0A418YWY9)
  N-(5-phospho-beta-D-ribosyl)anthranilate + diphosphate = 5-phospho-alpha-D-ribose 1-diphosphate + anthranilate [RHEA:11768]
Step 3 of 5: phosphoribosylanthranilate isomerase (EC 5.3.1.24). Genes: trpF (D0Z70_15880, A0A418YQ00)
  N-(5-phospho-beta-D-ribosyl)anthranilate = 1-(2-carboxyphenylamino)-1-deoxy-D-ribulose 5-phosphate [RHEA:21540]
Step 4 of 5: indole-3-glycerol-phosphate synthase (EC 4.1.1.48). Genes: trpC (D0Z70_02490, A0A418YWY4)
  1-(2-carboxyphenylamino)-1-deoxy-D-ribulose 5-phosphate + H(+) = (1S,2R)-1-C-(indol-3-yl)glycerol 3-phosphate + CO2 + H2O [RHEA:23476]
Step 5 of 5: tryptophan synthase (EC 4.2.1.20). Genes: trpA (D0Z70_15890, A0A418YPZ7), trpB (D0Z70_15885, A0A418YQ32)
  (1S,2R)-1-C-(indol-3-yl)glycerol 3-phosphate + L-serine = D-glyceraldehyde 3-phosphate + L-tryptophan + H2O [RHEA:10532]
